# Protein biosynthesis > ribosome biogenesis > large ribosomal subunit (LSU) > LSU proteome > component RPL38

Organism: Spirodela polyrhiza
Source: MapMan bin assignment (PLAZA 5.0)

Genes assigned to this bin (3):
- Spipo13G0014600
- Spipo2G0095200
- Spipo4G0086900

Identifier: 17.1.2.1.41
Parent bin: Protein biosynthesis > ribosome biogenesis > large ribosomal subunit (LSU) > LSU proteome
